# KDM5B
Organism: Homo sapiens
Evidence: text mining, prediction, high-throughput screens or automatic expansion of pathway diagrams; not curated as such by hand
Identifier: Q9UGL1
Protein name: Lysine-specific demethylase 5B

Text-mined or predicted regulation:
- KDM5B (Lysine-specific demethylase 5B) induces transcription of KDM5B [ExTRI; PMID 24481781]
- SP1 (Transcription factor Sp1) induces transcription of KDM5B [ENCODE-distal, ExTRI; PMID 24481781]
- Transcription factors without a cited paper, each regulates transcription of KDM5B: CEBPA, E2F1, EGR1, ETS1, GATA3, MITF, STAT1 [PAZAR, DoRothEA confidence D]; CEBPB, CHD2, EP300, FOSL2, FOXA2, HDAC2, HEY1, HNF4G, JUN, JUND, MYC, POLR3A, RAD21, RFX5, RXRA, SMARCC1, SMC3, TCF4, TFAP2A [ENCODE-distal]; CTCF, VDR [ARACNe-GTEx, PAZAR, DoRothEA confidence D]; FOS, FOXA1, HNF4A, TFAP2C [ENCODE-distal, PAZAR, DoRothEA confidence D]; PAX9 [RegNetwork, TRED, DoRothEA confidence D]; TEAD2, ZNF740 [ReMap, DoRothEA confidence D]